Protein modification > glycosylation > N-linked glycosylation > dolichol-phosphate-linked oligosaccharide precursor assembly > alpha-1,3/1,6-mannosyltransferase (ALG2)
Cucumis sativus L., MapMan bin assignment (PLAZA 5.0)

Identifier: 18.1.1.4.4
Parent bin: Protein modification > glycosylation > N-linked glycosylation > dolichol-phosphate-linked oligosaccharide precursor assembly

Genes assigned to this bin (2):
- CsaV3_4G008070
- CsaV3_7G010060
